Pathway: Tyrosine metabolism - Streptococcus iners
KEGG pathway sins00350
Organism: Streptococcus iners (Prokaryotes > Bacteria > Bacilli > Streptococcus)
Genes are placed on KEGG's reference pathway by orthology. The organism may not use every step.
Only part of this genome's gene assignments is listed here.
Class: Metabolism > Amino acid metabolism

Reactions:
* 3,4-Dihydroxyphenylethyleneglycol <=> 3,4-Dihydroxymandelaldehyde. 3,4-Dihydroxyphenylethyleneglycol + NAD+ <=> 3,4-Dihydroxymandelaldehyde + NADH + H+ (R04880, EC 1.1.1.1). Catalysed by acetaldehyde dehydrogenase / alcohol dehydrogenase: adhE (PW252_09865); alcohol dehydrogenase, propanol-preferring: adhP (PW252_09870).
